LPS lipid A biosynthesis in Leucobacter viscericola

Class: Bacterial outer membrane biogenesis. Proteins placed by automatic annotation (unreviewed entries).

Member: glucosamine-1-phosphate N-acetyltransferase (EC 2.3.1.157); UDP-N-acetylglucosamine diphosphorylase (EC 2.7.7.23). Genes: glmU (G7068_05135, A0A6G7XDT2)
  alpha-D-glucosamine 1-phosphate + acetyl-CoA = N-acetyl-alpha-D-glucosamine 1-phosphate + CoA + H(+) [RHEA:13725]
  N-acetyl-alpha-D-glucosamine 1-phosphate + UTP + H(+) = UDP-N-acetyl-alpha-D-glucosamine + diphosphate [RHEA:13509]
